Biotin biosynthesis in Pseudoalteromonas denitrificans DSM 6059

Class: Cofactor biosynthesis. Proteins placed by automatic annotation (unreviewed entries).

Sub-pathway: 7,8-diaminononanoate from 8-amino-7-oxononanoate (SAM route)
Step 1 of 1: adenosylmethionine--8-amino-7-oxononanoate transaminase (EC 2.6.1.62). Genes: bioA (SAMN02745724_04615, A0A1I1SKR5)
  (8S)-8-amino-7-oxononanoate + S-adenosyl-L-methionine = S-adenosyl-4-methylsulfanyl-2-oxobutanoate + (7R,8S)-7,8-diammoniononanoate [RHEA:16861]

Sub-pathway: biotin from 7,8-diaminononanoate
Step 1 of 2: dethiobiotin synthase (EC 6.3.3.3). Genes: bioD (SAMN02745724_04611, A0A1I1SQF0)
  (7R,8S)-7,8-diammoniononanoate + CO2 + ATP = (4R,5S)-dethiobiotin + ADP + phosphate + 3 H(+) [RHEA:15805]
Step 2 of 2: biotin synthase (EC 2.8.1.6). Genes: bioB (SAMN02745724_04614, A0A1I1SVH6)
  (4R,5S)-dethiobiotin + (sulfur carrier)-SH + 2 reduced [2Fe-2S]-[ferredoxin] + 2 S-adenosyl-L-methionine = (sulfur carrier)-H + biotin + 2 5'-deoxyadenosine + 2 L-methionine + 2 oxidized [2Fe-2S]-[ferredoxin] [RHEA:22060]
